# Protein homeostasis > protein quality control > Hsp90 chaperone system > chaperone (Hsp90)

Organism: Salvia bowleyana
Source: MapMan bin assignment (PLAZA 5.0)

Genes assigned to this bin (4):
SalBow2G0372 SalBow2G1377 SalBow5G4410 SalBow8G4062

Identifier: 19.1.6.1
Parent bin: Protein homeostasis > protein quality control > Hsp90 chaperone system
